EMBL GEMs Streptomyces flavidovirens DSM 40150: Murein Recycling
Organism: Streptomyces flavidovirens DSM 40150
20 reactions and 11 genes.
The model file names no subsystems; reactions are grouped by the subsystem or pathway that their identifiers have in BiGG, VMH, KEGG or MetaCyc, so a group may be only a fragment of its pathway.

1. D-alanine-D-alanine dipeptidase (ALAALAD), EC 3.4.13.22
   D-Alanyl-D-alanine + H2O -> 2 D-Alanine  (cytosol)
   Genes: WP_078607123.1

2. Murein D,D-endopeptidase (murein5px4p) (periplasm) (MDDEP3pp)
   H2O + Two disacharide linked murein units, pentapeptide crosslinked tetrapeptide (A2pm->D-ala) (middle of chain) -> Two linked disacharide pentapeptide and tetrapeptide murein units (uncrosslinked, middle of chain)  (periplasm)
   Genes: WP_028810290.1 or WP_078606738.1

3. Murein D,D-endopeptidase (murein4px4px4p) (periplasm) (MDDEP4pp)
   H2O + Three disacharide linked murein units (tetrapeptide crosslinked tetrapeptide (A2pm->D-ala) & tetrapeptide corsslinked tetrapeptide (A2pm->D-ala)) (middle of chain) -> Three disacharide linked murein units (tetrapeptide crosslinked tetrapeptide (A2pm->D-ala), one uncrosslinked tetrapaptide) (middle of chain)  (periplasm)
   Genes: WP_028810290.1 or WP_078606738.1

4. Murein lytic transglycosylase (murein4px4p4p) (periplasm) (MLTGY4pp)
   Three disacharide linked murein units (tetrapeptide crosslinked tetrapeptide (A2pm->D-ala), one uncrosslinked tetrapaptide) (middle of chain) -> N-Acetyl-D-glucosamine(anhydrous)N-Acetylmuramyl-tetrapeptide + Two disacharide linked murein units, tetrapeptide corsslinked tetrapeptide (A2pm->D-ala) (middle of chain)  (periplasm)
   Genes: WP_028814665.1

5. GlcNAc-anhMurNAc tetrapeptide transport in via proton symport (periplasm) (AGM4Pt2pp)
   N-Acetyl-D-glucosamine(anhydrous)N-Acetylmuramyl-tetrapeptide [periplasm] + H+ [periplasm] -> N-Acetyl-D-glucosamine(anhydrous)N-Acetylmuramyl-tetrapeptide [cytosol] + H+ [cytosol]

6. N-Acetyl-D-glucosamine(anhydrous)N-Acetylmuramyl-tetrapeptide L,D-carboxypeptidase (AGM4PCP)
   N-Acetyl-D-glucosamine(anhydrous)N-Acetylmuramyl-tetrapeptide + H2O -> D-Alanine + N-Acetyl-D-glucosamine(anhydrous)N-Acetylmuramyl-tripeptide  (cytosol)
   Genes: WP_028812991.1

7. N-Acetyl-D-glucosamine(anhydrous)N-Acetylmuramyl-tripeptide amidase (AGM3PA)
   N-Acetyl-D-glucosamine(anhydrous)N-Acetylmuramyl-tripeptide + H2O -> L-alanine-D-glutamate-meso-2,6-diaminoheptanedioate + N-Acetyl-D-glucosamine(anhydrous)N-Acetylmuramic acid  (cytosol)

8. UDP-N-acetylmuramate:L-alanyl-gamma-D-glutamyl-meso-diaminopimelate ligase (UM3PL)
   L-alanine-D-glutamate-meso-2,6-diaminoheptanedioate + ATP + UDP-N-acetylmuramate -> ADP + H+ + Phosphate + UDP-N-acetylmuramoyl-L-alanyl-D-gamma-glutamyl-meso-2,6-diaminopimelate  (cytosol)

9. N-Acetyl-D-glucosamine(anhydrous)N-Acetylmuramyl beta -1,4-N-acetylglucosaminidase (AGMH)
   N-Acetyl-D-glucosamine(anhydrous)N-Acetylmuramic acid + H2O -> N-Acetyl-D-glucosamine + 1,6-anhydrous-N-Acetylmuramate  (cytosol)

10. N-acetylglucosamine kinase (ACGAMK), EC 2.7.1.59
   N-Acetyl-D-glucosamine + ATP -> N-Acetyl-D-glucosamine 6-phosphate + ADP + H+  (cytosol)

11. 1,6-anhydrous-N-Acetylmuramate kinase (ANHMK)
   1,6-anhydrous-N-Acetylmuramate + ATP + H2O -> N-acetylmuramate 6-phosphate + ADP + H+  (cytosol)
   Genes: WP_051338734.1

12. N-Acetyl-D-glucosamine(anhydrous)N-Acetylmuramyl-tetrapeptide beta -1,4-N-acetylglucosaminidase (AGM4PH)
   N-Acetyl-D-glucosamine(anhydrous)N-Acetylmuramyl-tetrapeptide + H2O -> N-Acetyl-D-glucosamine + 1,6-anhydrous-N-Acetylmuramyl-tetrapeptide  (cytosol)

13. Anhydrous-N-Acetylmuramyl-tetrapeptide amidase (AM4PA)
   1,6-anhydrous-N-Acetylmuramyl-tetrapeptide + H2O -> L-alanine-D-glutamate-meso-2,6-diaminoheptanedioate-D-alanine + 1,6-anhydrous-N-Acetylmuramate  (cytosol)

14. Tetrapeptide L,D-carboxypeptidase (4PCP)
   L-alanine-D-glutamate-meso-2,6-diaminoheptanedioate-D-alanine + H2O -> L-alanine-D-glutamate-meso-2,6-diaminoheptanedioate + D-Alanine  (cytosol)
   Genes: WP_028812991.1

15. Murein D,D-endopeptidase (murein4px4p) (periplasm) (MDDEP1pp)
   H2O + Two disacharide linked murein units, tetrapeptide corsslinked tetrapeptide (A2pm->D-ala) (middle of chain) -> Two linked disacharide tetrapeptide murein units (uncrosslinked, middle of chain)  (periplasm)
   Genes: WP_028810290.1 or WP_078606738.1

16. Murein lytic transglycosylase (murein4p4p) (periplasm) (MLTGY1pp)
   Two linked disacharide tetrapeptide murein units (uncrosslinked, middle of chain) -> 2 N-Acetyl-D-glucosamine(anhydrous)N-Acetylmuramyl-tetrapeptide  (periplasm)
   Genes: WP_028814665.1

17. Murein L,D-endopeptidase (murein5px3p) (periplasm) (MLDEP2pp)
   H2O + Two disacharide linked murein units, pentapeptide corsslinked tripeptide (A2pm->A2pm) (middle of chain) -> Two linked disacharide pentapeptide and tripeptide murein units (uncrosslinked, middle of chain)  (periplasm)
   Genes: WP_028810289.1 or WP_028814161.1 or WP_028814395.1 or WP_028814832.1 or WP_051338609.1

18. Murein lytic transglycosylase (murein4p3p) (periplasm) (MLTGY2pp)
   Two linked disacharide tetrapeptide and tripeptide murein units (uncrosslinked, middle of chain) -> N-Acetyl-D-glucosamine(anhydrous)N-Acetylmuramyl-tripeptide + N-Acetyl-D-glucosamine(anhydrous)N-Acetylmuramyl-tetrapeptide  (periplasm)
   Genes: WP_028814665.1

19. GlcNAc-anhMurNAc tripeptide transport in via proton symport (periplasm) (AGM3Pt2pp)
   N-Acetyl-D-glucosamine(anhydrous)N-Acetylmuramyl-tripeptide [periplasm] + H+ [periplasm] -> N-Acetyl-D-glucosamine(anhydrous)N-Acetylmuramyl-tripeptide [cytosol] + H+ [cytosol]

20. Murein lytic transglycosylase (murein3p3p) (periplasm) (MLTGY3pp)
   Two linked disacharide tripeptide murein units (uncrosslinked, middle of chain) -> 2 N-Acetyl-D-glucosamine(anhydrous)N-Acetylmuramyl-tripeptide  (periplasm)
   Genes: WP_028814665.1